Regulon: LOC106336134 targets (part 2 of 2)
Species: Brassica oleracea
Database: PlantRegMap

Genes with the motif in their promoter, continued:
LOC106303642, LOC106330294, LOC106307853, LOC106344680, LOC106323555, LOC106293524, LOC106309675, LOC106316088, LOC106342724, LOC106317970, LOC106296239, LOC106318552, LOC106295960, LOC106328290, LOC106331293, LOC106298256, LOC106326669, LOC106327848, LOC106307276, LOC106293261, LOC106337463, LOC106342054, LOC106334266, LOC106333506, LOC106310390,
LOC106320619, LOC106321617, LOC106320779, LOC106312416, LOC106299897, LOC106310253, LOC106314148, LOC106325457, LOC106298555, LOC106338444, TRNAN-GUU, LOC106314153, LOC106318839, LOC106322043, LOC106342483, LOC106313695, LOC106340549, LOC106316800, LOC106311514, LOC106344203, LOC106318615, LOC106294337, LOC106296128, LOC106322572, LOC106313115,
LOC106304924, LOC106338248, LOC106332816, LOC106316037, LOC106294518, LOC106303840, LOC106342602, LOC106299942, LOC106301259, LOC106321749, LOC106340277, LOC106340512, LOC106339880, LOC106341169, LOC106316135, LOC106324866, LOC106300787, LOC106322643, LOC106314336, LOC106335830, LOC106328002, LOC106300862, LOC106304069, LOC106314646, LOC106305008,
LOC106321524, LOC106321747, LOC106292552, LOC106324561, LOC106329981, LOC106294329, LOC106306477, LOC106320093, LOC106307044, LOC106322704, LOC106312036, LOC106310200, LOC106299474, LOC106299199, LOC106305773, LOC106323984, LOC106302030, LOC106294097, LOC106298575, LOC106303146, LOC106316589, LOC106295973, LOC106329072, LOC106327288, LOC106315127,
LOC106302672, LOC106317936, LOC106308070, LOC106340081, LOC106325325, LOC106295360, LOC106308020, LOC106324371, LOC106325867, LOC106300211, LOC106317143, LOC106296018, LOC106318861, LOC106319175, LOC106323310, LOC106292925, LOC106329260, LOC106317695, LOC106327183, LOC106317902, LOC106333157, LOC106311193, LOC106301120, LOC106318112, LOC106333584,
LOC106332931, LOC106309051, LOC106332548, LOC106292551, LOC106330326, LOC106307646, LOC106325827, LOC106342770, LOC106308347, LOC106324775, LOC106344558, LOC106304170, LOC106327868, LOC106309863, LOC106326415, LOC106294270, LOC106325929, LOC106338291, LOC106343865, LOC106318207, LOC106305807, LOC106312061, LOC106295742, LOC106310981, LOC106301131,
LOC106325518, LOC106331721, LOC106304831, LOC106314080, LOC106329516, LOC106307946, LOC106325243, LOC106301521, LOC106307041, LOC106317696, LOC106338255, LOC106333213, LOC106301304, LOC106334200, LOC106324497, LOC106344105, LOC106339789, LOC106327779, LOC106331046, LOC106292995, LOC106301315, LOC106307488, LOC106332584, LOC106324337, LOC106342230,
LOC106305212, LOC106320649, LOC106312399, LOC106308173, LOC106324746, LOC106325887, LOC106316019, LOC106338353, LOC106301281, LOC106324865, LOC106295310, LOC106304976, LOC106318214, LOC106299605, LOC106340999, LOC106312294, LOC106293817, LOC106336402, LOC106296435, LOC106323022, LOC106296540, LOC106344446, LOC106303281, LOC106311148, LOC106323366,
LOC106303934, LOC106329472, LOC106304315, LOC106294742, LOC106304077, LOC106320005, LOC106328102, LOC106311489, LOC106307941, LOC106309148, LOC106306775, LOC106292520, LOC106333455, LOC106313441, LOC106316581, LOC106307299, LOC106334861, LOC106306325, LOC106296067, LOC106333145, LOC106297083, LOC106318731, LOC106326939, LOC106344179, LOC106324147,
LOC106329302, LOC106293405, LOC106336736, LOC106308187, LOC106305729, LOC106307768, LOC106301204, LOC106341705, LOC106307678, LOC106296630, LOC106322484, LOC106307450, LOC106300277, LOC106298627, LOC106327089, LOC106294750, LOC106304913, LOC106322899, LOC106342406, LOC106312243, LOC106325170, LOC106337501, LOC106321483, LOC106316429, LOC106318514,
LOC106307911, LOC106342114, LOC106344269, LOC106343559, LOC106332021, LOC106303871, LOC106312798, LOC106296623, LOC106303772, LOC106309810, LOC106328747, LOC106321546, LOC106326127, LOC106329533, LOC106319219, LOC106306490, LOC106323424, LOC106334468, TRNAG-CCC, LOC106302822, LOC106310631, LOC106300661, LOC106302375, LOC106298141, LOC106340772,
LOC106322302, LOC106327495, LOC106299350, LOC106305585, LOC106308282, LOC106301011, LOC106322442, LOC106304331, LOC106320739, LOC106298448, LOC106302627, LOC106296220, LOC106312344, LOC106337319, LOC106333802, LOC106301194, LOC106293684, LOC106340013, LOC106336364, LOC106331837, LOC106305503, LOC106332041, LOC106317845, LOC106321821, LOC106295685,
LOC106292573, LOC106340541, LOC106308388, LOC106317869, LOC106304571, LOC106328452, LOC106317871, LOC106320189, LOC106342900, LOC106306399, LOC106344808, LOC106342241, LOC106321091, LOC106342952, LOC106332504, LOC106341789, LOC106341745, LOC106326977, LOC106329000, LOC106328647, LOC106337739, LOC106301935, LOC106294647, LOC106302089, LOC106296078,
LOC106316544, LOC106311473, LOC106310307, LOC106335823, LOC106322605, LOC106304550, LOC106326003, LOC106305487, LOC106323724, LOC106312307, LOC106303394, LOC106325905, LOC106324303, LOC106292795, LOC106339618, LOC106292874, LOC106304677, LOC106315605, LOC106321507, LOC106323825, LOC106317659, LOC106326119, LOC106295808, LOC106325247, LOC106342518,
LOC106300150, LOC106300253, LOC106341059, LOC106321165, LOC106336418, LOC106325046, LOC106310246, LOC106294220, LOC106344858, LOC106340808, LOC106308448, LOC106339895, LOC106333256, LOC106305658, LOC106333864, LOC106332104, LOC106342258, LOC106339337, LOC106339545, LOC106343507, LOC106306060, LOC106294446, LOC106334821, LOC106308030, LOC106326882,
LOC106332269, LOC106303682, LOC106298061, LOC106336745, LOC106338839, LOC106340142, LOC106332270, LOC106317012, LOC106334958, LOC106339751, LOC106323543, LOC106319602, LOC106343816, LOC106311835, LOC106337565, LOC106300714, LOC106342177, LOC106331782, LOC106340476, LOC106328582, LOC106340198, LOC106326407, LOC106329366, LOC106303884, LOC106336467,
LOC106334174, LOC106321522, LOC106334824, LOC106308212, LOC106344390, LOC106318303, LOC106296353, LOC106310750, LOC106294927, LOC106344226, LOC106339678, LOC106331311, LOC106310011, LOC106298890, LOC106313631, LOC106313888, LOC106312328, LOC106300011, LOC106341170, LOC106301941, LOC106340413, LOC106310107, LOC106303621, LOC106324045, LOC106302634,
LOC106314016, LOC106319378, LOC106325606, LOC106312649, LOC106328956, LOC106325687, LOC106338764, LOC106294194, LOC106309828, LOC106296654, LOC106319155, LOC106327485, LOC106325361, LOC106339132, LOC106340203, LOC106317715, LOC106325142, LOC106321018, LOC106327188, LOC106311912, LOC106309066, LOC106335152, LOC106312675, LOC106305854, LOC106331004,
LOC106341235, LOC106304229, LOC106294693, LOC106339370, LOC106296285, LOC106318327, TRNAR-UCG, LOC106320915, LOC106307550, LOC106318021, LOC106308152, LOC106315247, LOC106340298, LOC106317675, LOC106312201, LOC106327832, LOC106310633, LOC106325689, LOC106332879, LOC106336853, LOC106305805, LOC106296453, LOC106331608, LOC106295730, LOC106300230,
LOC106337722, LOC106307175, LOC106342080, LOC106313864, LOC106338526, LOC106316724, LOC106307959, LOC106320164, LOC106328518, LOC106292776, LOC106337443, LOC106343897, LOC106343899, LOC106310790, LOC106336273, LOC106297024, LOC106303947, LOC106336755, LOC106336759, LOC106344304, LOC106318068, LOC106316678, LOC106299886, LOC106301650, LOC106311136,
LOC106318061, LOC106301883, LOC106306904, LOC106301016, LOC106304783, LOC106320714, LOC106320865, LOC106334550, LOC106299257, LOC106293308, LOC106318683, LOC106335531, LOC106300327, LOC106307201, LOC106311468, LOC106324415, LOC106328789, LOC106317601, LOC106334895, LOC106333800, LOC106319424, LOC106328673, LOC106298140, LOC106323840, LOC106343195,
LOC106299769, LOC106334483, LOC106301709, LOC106312272, LOC106293499, LOC106292641, LOC106302147, LOC106332662, LOC106294280, LOC106306475, LOC106332578, LOC106338542, LOC106326592, LOC106327488, LOC106310973, LOC106334922, LOC106344313, LOC106298686, LOC106294789, LOC106327561, LOC106335578, LOC106337341, LOC106338812, LOC106313518, LOC106341260,
LOC106339135, LOC106298327, LOC106293935, LOC106339504, LOC106304094, LOC106321172, LOC106320327, LOC106320260, LOC106314944, LOC106327375, LOC106301630, LOC106332992, LOC106296412, LOC106332110, LOC106321231, LOC106316243, LOC106324982, LOC106293613, LOC106327673, LOC106310985, LOC106328939, LOC106298698, LOC106342421, LOC106318699, LOC106331899,
LOC106312352, LOC106293340, LOC106310680, LOC106342833, LOC106303354, LOC106317624, LOC106335849, LOC106308656, LOC106333078, LOC106318503, LOC106316247, LOC106319453, LOC106304940, LOC106333523, LOC106304438, LOC106297448, LOC106334761, LOC106330261, LOC106325443, LOC106311257, LOC106295444, LOC106294231, LOC106317123, LOC106302941, LOC106343864,
LOC106335243, LOC106322241, LOC106304771, LOC106311757, LOC106302152, LOC106292543, LOC106320932, LOC106331804, TRNAE-CUC, LOC106316696, LOC106335700, LOC106336384, LOC106334962, LOC106320992, LOC106334501, LOC106341742, LOC106317865, LOC106327130, LOC106342612, LOC106304733, LOC106305635, LOC106310873, LOC106315545, LOC106311986, LOC106332965,
LOC106299173, LOC106293446, LOC106322463, LOC106326703, LOC106299484, LOC106317359, LOC106306402, LOC106300965, LOC106344268, LOC106314210, LOC106317215, LOC106317271, LOC106326434, LOC106298973, LOC106339478, LOC106316821, LOC106339062, LOC106308874, LOC106298129, LOC106312277, LOC106335392, LOC106324441, LOC106296272, LOC106344459, LOC106311242,
LOC106340499, LOC106332643, LOC106320229, LOC106334631, LOC106310671, LOC106316312, LOC106342508, LOC106340236, LOC106310098, LOC106321566, LOC106307048, LOC106307289, LOC106337751, LOC106317212, LOC106294928, LOC106325456, LOC106309365, LOC106294202, LOC106332561, LOC106306582, LOC106344177, LOC106341265, LOC106344731, LOC106311532, LOC106312881,
LOC106308195, LOC106309947, LOC106331756, LOC106293257, LOC106294476, LOC106343425, LOC106301556, LOC106297181, LOC106306594, LOC106303542, LOC106305266, LOC106340330, LOC106340588, LOC106324722, LOC106310323, LOC106320471, LOC106328387, LOC106322690, LOC106335510, LOC106335271, LOC106292621, LOC106324225, LOC106339414, LOC106303096, LOC106292389,
LOC106329560, LOC106304726, LOC106340193, LOC106300190, LOC106312442, LOC106298761, LOC106320571, LOC106316375, LOC106298930, LOC106308718, LOC106326317, LOC106337265, LOC106299197, LOC106343560, LOC106293588, LOC106324719, LOC106344036, LOC106339843, LOC106309449, LOC106300232, LOC106305114, LOC106300792, LOC106301417, LOC106305284, LOC106321426,
LOC106342235, LOC106331039, LOC106318797, LOC106327481, LOC106322698, LOC106310013, LOC106332802, LOC106312546, LOC106301884, LOC106319964, LOC106335867, LOC106317205, LOC106322602, LOC106333595, LOC106304595, LOC106331997, LOC106331563, LOC106318203, LOC106316997, LOC106308043, LOC106337840, LOC106339429, LOC106297063, LOC106296901, LOC106324316,
LOC106293514, LOC106297671, LOC106312113, LOC106327156, LOC106326523, LOC106306990, LOC106338282, LOC106321428, LOC106309688, LOC106299515, LOC106319369, LOC106327504, LOC106313390, LOC106331606, LOC106325497, LOC106339180, LOC106296529, LOC106320690, LOC106309260, LOC106301069, LOC106343129, LOC106304601, LOC106304486, TRNAH-GUG, LOC106339200,
LOC106317154, LOC106317899, LOC106332489, LOC106298934, LOC106324927, LOC106313036, LOC106319905, LOC106292788, LOC106296923, LOC106343983, LOC106317115, LOC106297105, LOC106320977, LOC106292886, LOC106302200, LOC106299844, LOC106332719, LOC106300410, LOC106301851, LOC106323496, LOC106333335, LOC106328074, LOC106334703, LOC106312475, LOC106317116,
LOC106337247, LOC106330641, LOC106294463, LOC106307161, LOC106316046, LOC106336744, LOC106300507, LOC106302067, LOC106304983, LOC106301311, LOC106342470, LOC106318853, LOC106337797, LOC106342959, LOC106299424, LOC106298804, LOC106313423, LOC106339919, LOC106336268, LOC106335748, LOC106334161, LOC106319391, LOC106303307, LOC106313911, LOC106322520,
LOC106321214, LOC106307999, LOC106315767, LOC106342808, LOC106295423, LOC106309706, LOC106318723, LOC106315774, LOC106327525, LOC106313194, LOC106326666, LOC106314301, LOC106297313, LOC106296088, LOC106325505, LOC106337437, LOC106329558, LOC106326087, LOC106343108, LOC106342514, LOC106342086, LOC106324782, LOC106327243, LOC106310355, LOC106312354,
LOC106304583, LOC106305334, LOC106323827, LOC106300612, LOC106316961, LOC106307851, LOC106333880, LOC106320456, LOC106334343, LOC106338606, LOC106304860, LOC106336494, LOC106300759, LOC106305832, LOC106330336, LOC106341072, LOC106337335, LOC106342434, LOC106300817, LOC106305301, LOC106326476, LOC106304825, LOC106329434, LOC106325796, LOC106308736,
LOC106294174, LOC106328639, LOC106303860, LOC106319101, LOC106314655, LOC106336380, LOC106307267, LOC106303710, LOC106305440, LOC106323052, LOC106339980, LOC106301592, TRNAP-UGG, LOC106320441, LOC106323813, TRNAK-UUU, LOC106303500, LOC106341373, LOC106308808, LOC106310699, LOC106296218, LOC106327322, LOC106310072, LOC106308896, LOC106326451,
LOC106311430, LOC106326076, LOC106308269, LOC106293990, LOC106340005, LOC106299026, LOC106316125, LOC106301344, LOC106301714, LOC106309114, LOC106326778, LOC106306499, LOC106310965, LOC106318404, LOC106333269, LOC106331489, LOC106306088, LOC106299239, LOC106338736, LOC106312995, LOC106306955, LOC106328305, LOC106324596, LOC106307064, LOC106340689,
LOC106328728, LOC106303403, LOC106334634, LOC106335873, LOC106294939, LOC106340700, LOC106310353, LOC106299214, LOC106308542, LOC106293754, LOC106292624, LOC106309585, LOC106318734, LOC106326425, LOC106341095, LOC106339328, LOC106307795, LOC106309418, LOC106334026, LOC106322631, LOC106337019, LOC106300296, LOC106294951, LOC106306656, LOC106326529,
LOC106296034, LOC106333109, LOC106308622, LOC106342701, LOC106325232, LOC106333142, LOC106313366, LOC106341185, LOC106330832, LOC106337686, LOC106329064, LOC106330509, LOC106323682, LOC106312021, TRNAS-GCU, LOC106327272, LOC106306454, LOC106343277, LOC106309551, LOC106306181, LOC106306101, LOC106320418, LOC106312943, LOC106317898, LOC106334779,
LOC106320703, LOC106295185, LOC106314024, LOC106311055, LOC106332901, LOC106329425, LOC106326385, LOC106304525, LOC106299137, LOC106339948, LOC106341128, LOC106331931, LOC106307467, LOC106345087, LOC106340711, LOC106303396, LOC106325271, LOC106301472, LOC106303086, LOC106292648, LOC106315509, LOC106329251, LOC106312120, LOC106309634, LOC106342161,
LOC106324335, LOC106324565, LOC106320601, LOC106315626, LOC106327035, LOC106307339, LOC106294918, LOC106320803, LOC106299102, LOC106300619, LOC106310543, LOC106343186, LOC106316667, LOC106331706, LOC106317798, LOC106325683, LOC106292620, LOC106305230, LOC106343246, LOC106294344, LOC106340980, LOC106339249, LOC106341179, LOC106296879, LOC106311538,
LOC106325020, LOC106335403, LOC106320148, LOC106340668, LOC106314586, LOC106300459, LOC106319093, LOC106343973, LOC106343674, LOC106330584, LOC106323026, LOC106328369, LOC106301037, LOC106300368, LOC106298871, LOC106320620, LOC106343797, LOC106341208, LOC106320937, LOC106334118, LOC106310048, LOC106340507, LOC106315071, LOC106293671, LOC106332114,
LOC106332723, LOC106297072, LOC106335350, LOC106319076, LOC106302232, LOC106324858, LOC106307230, LOC106341831, TRNAM-CAU, LOC106310969, LOC106334150, LOC106343884, LOC106336964, LOC106342095, LOC106300713, LOC106312693, LOC106298485, LOC106296568, LOC106312199, LOC106336169, LOC106335550, LOC106332264, LOC106336340, LOC106295035, LOC106311593,
LOC106321037, LOC106341748, LOC106327438, LOC106309256, TRNAV-CAC, LOC106329414, LOC106300347, LOC106297247, LOC106342280, LOC106340604, LOC106335985, LOC106304003, TRNAE-UUC, LOC106315176, LOC106325925, LOC106336676, LOC106328945, LOC106341939, LOC106338809, LOC106334890, LOC106292317, LOC106342575, LOC106317312, LOC106343604, LOC106318174,
LOC106316747, LOC106316004, LOC106305237, LOC106312230, LOC106313708, LOC106298217, LOC106320668, LOC106304052, LOC106340640, LOC106312828, LOC106328538, LOC106302624, LOC106325611, LOC106332465, LOC106316881, LOC106304025, LOC106309918, LOC106294466, LOC106308612, LOC106339470, LOC106333987, LOC106293376, LOC106292541, LOC106318482, LOC106334426,
LOC106317911, LOC106308327, LOC106316692, LOC106329073, LOC106338699, LOC106295555, LOC106329153, LOC106321414, LOC106335735, LOC106339489, LOC106310104, LOC106321634, LOC106294480, LOC106312029, LOC106303012, LOC106332455, LOC106305976, LOC106312018, LOC106293316, LOC106311162, LOC106302952, LOC106337585, LOC106300558, LOC106324929, LOC106310017,
LOC106332164, LOC106336830, LOC106325919, LOC106335224, LOC106323513, LOC106324369, LOC106301124, LOC106303690, LOC106337787, LOC106344240, LOC106313710, LOC106337568, LOC106328162, LOC106301144, LOC106317267, LOC106337741
